Cyanoamino acid metabolism in Clavispora lusitaniae (strain ATCC 42720)
Subsystem of Path2Models BMID000000140665, a genome-scale metabolic model of Clavispora lusitaniae (strain ATCC 42720). It holds 12 reactions and 11 genes.
The model assigns no subsystems; reactions are grouped by the KEGG pathway of their KEGG reaction, so a group may be only a fragment of its pathway. Arrows are two-way because the pipeline did not curate directions.

1. 5,10-Methylenetetrahydrofolate:glycine hydroxymethyltransferase (MNXR2619_i), EC 2.1.2.1
   (6R)-5,10-methylenetetrahydrofolate + H2O + glycine ⇌ L-serine + (6S)-5,6,7,8-tetrahydrofolate  (intracellular)
   Genes: CLUG_02101 or CLUG_02978 or CLUG_03792

2. alpha-Aminopropiononitrile aminohydrolase (MNXR35865_i), EC 3.5.5.1
   H(+) + 2 H2O + alpha-aminopropionitrile ⇌ NH4(+) + alanine  (intracellular)
   Genes: CLUG_04100

3. L-Asparagine amidohydrolase (MNXR842_i), EC 3.5.1.1, 3.5.1.38, 3.5.5.4
   NH4(+) + L-aspartate(1-) ⇌ L-asparagine zwitterion + H2O  (intracellular)
   Genes: CLUG_05789 or CLUG_04167

4. L-aspartate:ammonia ligase (AMP-forming) (MNXR844_i), EC 6.3.1.1, 6.3.5.4
   H(+) + diphosphate(3-) + AMP + L-asparagine zwitterion ⇌ NH4(+) + ATP + L-aspartate(1-)  (intracellular)
   Genes: CLUG_04167 or CLUG_05789

5. gamma-Amino-gamma-cyanobutanoate aminohydrolase (MNXR59296_i), EC 3.5.5.1
   2 H2O + gamma-Amino-gamma-cyanobutanoate ⇌ NH4(+) + glutamate(1-)  (intracellular)
   Genes: CLUG_04100

6. (5-Glutamyl)-peptide:amino-acid 5-glutamyltransferase (MNXR41383_i), EC 2.3.2.2
   H2O + gamma-Glutamyl-beta-cyanoalanine ⇌ H(+) + 3-cyano-L-alaninate + L-glutamate  (intracellular)
   Genes: CLUG_04092 or CLUG_04481

7. gamma-Glutamyl-beta-aminopropiononitrile amidohydrolase (MNXR59575_i), EC 2.3.2.2
   H2O + gamma-glutamyl-beta-aminopropiononitrile ⇌ β-aminopropionitrile + L-glutamate  (intracellular)
   Genes: CLUG_04092 or CLUG_04481

8. RXN-5341.c (MNXR22682_i), EC 3.2.1.21
   H2O + linamarin ⇌ beta-D-glucose + 2-hydroxy-2-methylpropanenitrile  (intracellular)
   Genes: CLUG_00768 or CLUG_01181 or CLUG_02120

9. RXN-9674.c (MNXR23958_i), EC 3.2.1.21
   beta-D-glucose + (2R)-2-hydroxy-2-methylbutanenitrile ⇌ lotaustralin + H2O  (intracellular)
   Genes: CLUG_00768 or CLUG_01181 or CLUG_02120

10. RXN-9588.c (MNXR12066_i), EC 3.2.1.-, 3.2.1.21
   H2O + dhurrin ⇌ beta-D-glucose + (S)-4-hydroxymandelonitrile  (intracellular)
   Genes: CLUG_00768 or CLUG_01181 or CLUG_02120

11. amygdalin beta-glucosidase (MNXR8496_i), EC 3.2.1.117, 3.2.1.21
   H2O + (R)-amygdalin ⇌ (R)-prunasin + D-glucopyranose  (intracellular)
   Genes: CLUG_00768 or CLUG_01181 or CLUG_02120

12. (R)-Prunasin beta-D-glucohydrolase (MNXR8497_i), EC 3.2.1.118, 3.2.1.21
   H2O + (R)-prunasin ⇌ mandelonitrile + D-glucopyranose  (intracellular)
   Genes: CLUG_00768 or CLUG_01181 or CLUG_02120

Genes: CLUG_05789, CLUG_04167, CLUG_02101, CLUG_02978, CLUG_03792, CLUG_04100, CLUG_04092, CLUG_04481, CLUG_00768, CLUG_01181, CLUG_02120